tRNA modification in Thalassotalea crassostreae LPB0090

Genome GCF_001831495.1 (Gammaproteobacteria); 41 of 67 orthologous groups present.

- DusA, tRNA-dihydrouridine synthase (COG0042; EC 1.3.1.91): LT090_RS01045 (WP_082897232.1, 322 aa), LT090_RS14370 (WP_082896990.1, 327 aa)
- MiaA, tRNA A37 N6-isopentenylltransferase MiaA (COG0324; EC 2.5.1.75): LT090_RS15165 (WP_068544388.1, 314 aa)
- MiaB, tRNA A37 methylthiotransferase MiaB (COG0621; EC 2.8.4.3): LT090_RS05155 (WP_068546936.1, 480 aa)
- MiaE, tRNA isopentenyl-2-thiomethyl-A37 hydroxylase MiaE (COG4445): LT090_RS10020 (WP_068545397.1, 190 aa), LT090_RS12370 (WP_068545667.1, 253 aa)
- TsaB, tRNA A37 threonylcarbamoyladenosine modification protein TsaB (COG1214): LT090_RS10550 (WP_068547132.1, 243 aa)
- TsaC, tRNA A37 threonylcarbamoyladenosine synthetase subunit TsaC/SUA5/YrdC (COG0009; EC 2.7.7.87): LT090_RS00110 (WP_068547018.1, 191 aa), LT090_RS04985 (WP_068547842.1, 206 aa)
- TsaD, tRNA A37 threonylcarbamoyltransferase TsaD (COG0533; EC 2.3.1.234): LT090_RS03305 (WP_068544691.1, 341 aa)
- TsaE, tRNA A37 threonylcarbamoyladenosine biosynthesis protein TsaE (COG0802): LT090_RS15180 (WP_068544391.1, 155 aa)
- TcdA, tRNA A37 threonylcarbamoyladenosine dehydratase (COG1179): LT090_RS09425 (WP_068545501.1, 264 aa)
- TrmB, tRNA G46 N7-methylase TrmB (COG0220; EC 2.1.1.33): LT090_RS01135 (WP_068547784.1, 222 aa), LT090_RS10085 (WP_068545386.1, 240 aa)
- TrmD, tRNA G37 N-methylase TrmD (COG0336; EC 2.1.1.228): LT090_RS04305 (WP_068546032.1, 251 aa)
- MnmA, tRNA U34 2-thiouridine synthase MnmA/TrmU, contains the PP-loop ATPase domain (COG0482; EC 2.8.1.13): LT090_RS08645 (WP_226996457.1, 373 aa)
- MnmC, tRNA U34 5-methylaminomethyl-2-thiouridine-forming methyltransferase MnmC (COG4121; EC 2.1.1.61): LT090_RS12445 (WP_157726603.1, 664 aa)
- MnmE, tRNA U34 5-carboxymethylaminomethyl modifying GTPase MnmE/TrmE (COG0486): LT090_RS16745 (WP_068547043.1, 461 aa)
- MnmG, tRNA U34 5-carboxymethylaminomethyl modifying enzyme MnmG/GidA (COG0445): LT090_RS16735 (WP_068547045.1, 629 aa)
- PcnB, tRNA nucleotidyltransferase/poly(A) polymerase (COG0617; EC 2.7.7.72): LT090_RS01160 (WP_068547789.1, 449 aa), LT090_RS03330 (WP_068544680.1, 417 aa)
- QueA, S-adenosylmethionine:tRNA-ribosyltransferase-isomerase (queuine synthetase) (COG0809; EC 2.4.99.17): LT090_RS12835 (WP_068547161.1, 349 aa)
- QueC, 7-cyano-7-deazaguanine synthase (queuosine biosynthesis) (COG0603; EC 6.3.4.20): LT090_RS05650 (WP_068546536.1, 219 aa), LT090_RS08970 (WP_068547659.1, 233 aa)
- QueD, 6-pyruvoyl-tetrahydropterin synthase (COG0720; EC 4.1.2.50): LT090_RS05670 (WP_068546540.1, 120 aa), LT090_RS08390 (WP_068546471.1, 292 aa)
- QueE, 7-carboxy-7-deazaguanine synthase NrdG/QueE (COG0602; EC:4.3.99.3): LT090_RS05605 (WP_068546614.1, 222 aa), LT090_RS08965 (WP_068547660.1, 223 aa)
- QueFC, NADPH-dependent 7-cyano-7-deazaguanine reductase QueF, C-terminal domain (COG0780; EC 1.7.1.13): LT090_RS10185 (WP_068545368.1, 282 aa)
- QueG, Epoxyqueuosine reductase QueG (queuosine biosynthesis) (COG1600; EC 1.17.99.6): LT090_RS15190 (WP_068544393.1, 382 aa)
- SpoU, tRNA G18 (ribose-2'-O)-methylase SpoU (COG0566; EC 2.1.1.34): LT090_RS00655 (WP_068546200.1, 236 aa), LT090_RS02300 (WP_068544974.1, 252 aa), LT090_RS12475 (WP_068545648.1, 153 aa)
- TadA, tRNA(Arg) A34 adenosine deaminase TadA (COG0590; EC 3.5.4.33): LT090_RS04645 (WP_068546797.1, 168 aa)
- RluF, tRNA(Tyr)-35 pseudouridylate synthase RluF (COG1187): LT090_RS00420 (WP_068546241.1, 291 aa), LT090_RS05000 (WP_068547840.1, 298 aa), LT090_RS08635 (WP_082897154.1, 227 aa), LT090_RS10440 (WP_068547112.1, 230 aa), LT090_RS12000 (WP_068545732.1, 239 aa)
- Tgt, Queuine/archaeosine tRNA-ribosyltransferase (COG0343; EC 2.4.2.29): LT090_RS05660 (WP_068546538.1, 468 aa), LT090_RS12830 (WP_068547160.1, 378 aa)
- TilS, tRNA(Ile)-lysidine synthase TilS/MesJ or tRNA-C32 2-thiocytidine synthase TtcA (COG0037; EC 6.3.4.19;EC 2.8.1.-): LT090_RS09130 (WP_068545556.1, 311 aa), LT090_RS10275 (WP_068547082.1, 478 aa)
- TmcA, tRNA(Met) C34 N-acetyltransferase TmcA (COG1444; EC 2.3.1.193): LT090_RS13280 (WP_157726611.1, 707 aa)
- Trm4, tRNA-C34 or C48 C5-methylase Trm4/Trm9 (COG0144; EC:2.1.1.229;EC 2.1.1.-): LT090_RS00060 (WP_068547027.1, 431 aa)
- Trm7, tRNA-C32/G34 (ribose-2'-O)-methylase Trm7 (COG0293; EC 2.1.1.205): LT090_RS07425 (WP_068545357.1, 211 aa)
- TrmA, tRNA/tmRNA/rRNA uracil-C5-methylase, TrmA/RlmC/RlmD family (COG2265; EC 2.1.1.35;EC 2.1.1.189;EC 2.1.1.190): LT090_RS02055 (WP_068545020.1, 364 aa), LT090_RS04555 (WP_068546743.1, 440 aa)
- TrmJ, tRNA-C32,U32 (ribose-2'-O)-methylase TrmJ or a related methyltransferase (COG0565; EC 2.1.1.200): LT090_RS12795 (WP_068545588.1, 251 aa)
- CmoB, tRNA-U34 carboxymethyltransferase CmoB (COG0500; EC 2.5.1.-): LT090_RS06315 (WP_068545103.1, 223 aa), LT090_RS13330 (WP_068545976.1, 172 aa)
- CmoM, tRNA-U34 5-carboxymethoxyuridine methylase CmoM (COG2227; EC:2.1.1.-): LT090_RS05595 (WP_068546523.1, 200 aa), LT090_RS06925 (WP_068545206.1, 241 aa), LT090_RS16405 (WP_068547722.1, 265 aa)
- TapT, tRNA-U47 aminocarboxypropyltransferase TapT (COG1187; EC:2.5.1.25): LT090_RS00420 (WP_068546241.1, 291 aa), LT090_RS05000 (WP_068547840.1, 298 aa), LT090_RS08635 (WP_082897154.1, 227 aa), LT090_RS10440 (WP_068547112.1, 230 aa), LT090_RS12000 (WP_068545732.1, 239 aa)
- TrmL, tRNA(Leu) C34 or U34 (ribose-2'-O)-methylase TrmL, contains SPOUT domain (COG0219; EC 2.1.1.207): LT090_RS06395 (WP_068545117.1, 172 aa), LT090_RS15220 (WP_068544398.1, 154 aa)
- TrmO, tRNA (Thr-GGU) A37 N6-methylase (COG1720; EC 2.1.1.-): LT090_RS05920 (WP_068546588.1, 237 aa)
- Trm14, tRNA-G6 N2-methylase Trm14 (COG0116; EC 2.1.1.256): LT090_RS08070 (WP_068546415.1, 709 aa)
- TruA, tRNA-U38,U39,U40 pseudouridine synthase TruA (COG0101; EC 5.4.99.12): LT090_RS12420 (WP_068545657.1, 260 aa)
- TruB, tRNA-U55 pseudouridine synthase TruB (COG0130; EC 5.4.99.25): LT090_RS07535 (WP_068545318.1, 317 aa)
- TruD, tRNA(Glu) U13 pseudouridine synthase TruD (COG0585; EC 5.4.99.27): LT090_RS03935 (WP_226996521.1, 372 aa)
Not found in this genome: Bud32 (COG3642), Pcc1 (COG2892), Trm11 (COG1041), CCA1 (COG1746), Cgi121 (COG1617), Gcd14 (COG2519), Pus10 (COG1258), SEN2 (COG1676), SelU (COG2603), Tan1 (COG1818), Thg1 (COG4021), TiaS (COG1571), TmcAL (COG1323), Trl1 (COG5324), Trm5 (COG2520), TrmFO (COG1206), Dcm (COG0270), TrmK (COG2384), TrmN6 (COG4123), TrmR (COG4122), TrmY (COG1901), Trm1 (COG1867), Trm10 (COG2419), Tyw1 (COG0731), Tyw3 (COG1590),  (COG2117)
